Cationic antimicrobial peptide (CAMP) resistance - Vagococcus luciliae
KEGG pathway vlc01503
Organism: Vagococcus luciliae (Prokaryotes > Bacteria > Bacilli > Vagococcus)
Projected from a reference pathway through KEGG orthologs, so not all of it need apply to this organism.
Class: Human Diseases > Drug resistance: antimicrobial

[Interactions and regulation (reference wiring, genes placed by orthology)]
- dltD binds G314FT_10260 [dltB].
- dltC binds D-Alanine.

[Genes]
- G314FT_06890: hypothetical protein [K01448; EC 3.5.1.28]
- G314FT_20880: hypothetical protein [K01448; EC 3.5.1.28]
- htrA (G314FT_02890): Serine protease Do-like HtrA [K04771; EC 3.4.21.107]
- G314FT_19930: hypothetical protein [K03767; EC 5.2.1.8]
- dltA (G314FT_10250): D-alanine--D-alanyl carrier protein ligase [K03367; EC 6.1.1.13]
- G314FT_10260: hypothetical protein [K03739]
- dltC (G314FT_10270): D-alanyl carrier protein [K14188; EC 6.1.1.13]
- dltD (G314FT_10280): Protein DltD [K03740]
